Protein lipoylation via endogenous pathway in Aureobasidium melanogenum CBS 110374

Class: Protein modification. Proteins placed by automatic annotation (unreviewed entries).

Sub-pathway: protein N(6)-(lipoyl)lysine from octanoyl-[acyl-carrier-protein]
Step 1 of 2: lipoyl(octanoyl) transferase (EC 2.3.1.181). Genes: M437DRAFT_71864 (A0A074W0D9)
  octanoyl-[ACP] + L-lysyl-[protein] = N(6)-octanoyl-L-lysyl-[protein] + holo-[ACP] + H(+) [RHEA:17665]
Step 2 of 2: lipoyl synthase (EC 2.8.1.8). Genes: M437DRAFT_39971 (A0A074W091)
  [[Fe-S] cluster scaffold protein carrying a second [4Fe-4S](2+) cluster] + N(6)-octanoyl-L-lysyl-[protein] + 2 oxidized [2Fe-2S]-[ferredoxin] + 2 S-adenosyl-L-methionine + 4 H(+) = [[Fe-S] cluster scaffold protein] + N(6)-[(R)-dihydrolipoyl]-L-lysyl-[protein] + 4 Fe(3+) + 2 hydrogen sulfide + 2 5'-deoxyadenosine + 2 L-methionine + 2 reduced [2Fe-2S]-[ferredoxin] [RHEA:16585]
